Pathway: Neuroactive ligand signaling - Esox lucius (northern pike)
KEGG pathway els04082
Organism: Esox lucius (northern pike) (Eukaryotes > Animals > Fishes > other Teleostei)
Projected from a reference pathway through KEGG orthologs, so not all of it need apply to this organism.
Class: Environmental Information Processing > Signaling molecules and interaction

Interactions and regulation (reference wiring, genes placed by orthology):
plcb3 group (plcb3, plcb2, plcb1, plcb4, 105031658 [PLCB]) is linked to prkcaa group (prkcaa, prkcab, prkcbb, prkcg, 105009402 [PRKCB]) via Diacylglycerol.
L-Glutamate is linked to grm1b group (grm1b, grm1a, grm5b, grm5a), grm2a group (grm2a, grm3, grm4, grm6b, grm7, grm8b, grm8a, 105016916 [GRM2], 109616650 [GRM3], 105006624 [GRM4], 105030112 [GRM7], 105030713 [GRM8]), grin3a group (grin3a, grin3bb, grin1a, grin1b, grin2aa, grin2bb, grin2ba, grin2ca, grin2db, grin2da, 105019853 [GRIN3B], 105026579 [GRIN2C]), gria1a group (gria1a, gria1b, gria2b, gria3b, gria3a, gria4b, gria4a, 105007598 [GRIA2]), grik1a group (grik1a, grik2, grik3, grik4, grik5, 105006673 [GRIK1], 105021682 [GRIK2], 105010755 [GRIK4], 105029761 [GRIK5]) and slc1a1 group (slc1a1, slc1a9, slc1a2b, slc1a3a, slc1a6, slc1a7b, slc1a8b, slc1a8a, slc1a7a, 105025304 [SLC1A2]) (relation type not given).
grm2a group activates gnai3 group (gnai3, gnai1, gnai2b, gnao1b, gnao1a, gnb1a, gnb1b, gnb2, gnb3b, gnb3a, gng3, gng4, gng5, gng7, gng10, gngt1, gngt2a, gngt2b, gng13b, gng13a, gng2, gng12b, gng12a, gnb4, gng8, 105017141 [GNAI], 105017175 [GNAI], 105018411 [GNAI], 105012885 [GNG12]).
gnai3 group inhibits adcy1a group (adcy1a, adcy2b, adcy3a, adcy5, adcy7, adcy8, gabrr2a, gabrr3a, 105018654 [ADCY1], 105017622 [ADCY3], si:ch211-132f19.7, 105021646 [ADCY9], 105030097 [ADCY4], 105016038 [GABRR], 105017863 [GABRR], 105017864 [GABRR], 105022008 [GABRR]).
Calcium cation/Sodium cation is linked to grin3a group (relation type not given).
Sodium cation is linked to gria1a group (relation type not given).
adcy2b group (adcy1a, adcy2b, adcy3a, adcy5, adcy7, adcy8, 105018654 [ADCY1], 105017622 [ADCY3], si:ch211-132f19.7, 105021646 [ADCY9], 105030097 [ADCY4]) is linked to prkacba group (prkacba, prkacaa, prkacbb, prkacab) via 3',5'-Cyclic AMP.
L-Adrenaline/L-Noradrenaline is linked to adra1d group (adra1d, adra1ba, adra1ab, 105029089 [ADRA1B]), adrb1/adrb2a/105011275 [ADRB2], adra2a group (adra2a, adra2b, adra2c, adra2db, 105015274 [ADRA2B], 105020660 [ADRA2C], 105020820 [ADRA2C], 105025824 [ADRA2C]) and slc6a2 (relation type not given).
adra2a group activates gnai3 group.
gnai3 group inhibits adcy2b group.
L-Adrenaline/L-Noradrenaline is linked to slc18a1/slc18a2 (relation type not given).
Sodium cation/Calcium cation is linked to grik1a group (relation type not given).
L-Glutamate is linked to slc17a6a group (slc17a6a, slc17a8, slc17a7a, 105008614 [SLC17A6_7_8]) (relation type not given).
Histamine is linked to hrh1, hrh2b/105025222 [HRH2] and hrh4/hrh3/105025910 [HRH3] (relation type not given).
hrh4/hrh3/105025910 [HRH3] activates gnai3 group.
Histamine is linked to slc18a1/slc18a2 (relation type not given).
4-Aminobutanoate is linked to gabbr1b group (gabbr1b, gabbr2, gabbr1a, 105031041 [GABBR], 114835375 [GABBR]), gabrr2a group (gabrr2a, gabrr3a, gabra3, gabra6b, gabra1, gabra5, gabra2a, gabra6a, gabra4, gabrb3, gabrb1, gabrb2a, gabrd, gabrg2, gabrg1, gabrg3, gabrzb, gabrp, gabrb4, 105016038 [GABRR], 105017863 [GABRR], 105017864 [GABRR], 105022008 [GABRR], 105022070 [GABRA], 105028307 [GABRA], 105011225 [GABRB], 105022072 [GABRB], 105022073 [GABRG]) and slc6a1b group (slc6a1b, slc6a1l, slc6a11b, slc6a11a, slc6a13, slc6a22.2, 105029134 [SLC6A1], 105021166 [SLC6A12], 105023572 [SLC6A12], 105028967 [SLC6A12], 105020258 [SLC6A13], 105020363 [SLC6A13], 105026478 [SLC6A13]) (relation type not given).
gabbr1b group activates gnai3 group.
Glycine is linked to glra1 group (glra1, glrbb, glra3, 105009536 [GLRB]) and slc6a5/slc6a9 (relation type not given).
Cl- is linked to glra1 group (relation type not given).
4-Aminobutanoate is linked to slc32a1/si:dkey-126h10.1/105026331 [SLC32A] (relation type not given).
ATP/ADP/UTP is linked to p2ry1 group (p2ry1, p2ry2.1, p2ry4, p2ry6, p2ry11, 105013588 [P2RY1], 105013644 [P2RY1], 105016728 [P2RY1], 105026621 [P2RY1], si:dkey-6n21.13, 109615673 [P2RY6], 105027807 [P2RY11]) (relation type not given).
ATP is linked to p2ry11/105027807 [P2RY11] (relation type not given).
Acetylcholine is linked to chrm1b group (chrm1b, chrm3a, chrm5a, chrm5b, 105025292 [CHRM3]), chrm2a group (chrm2a, chrm4b, chrm4a, 105018412 [CHRM2]) and chrna3 group (chrna3, chrna4b, chrna11, chrnb2, chrnb5a, chrnb4, chrna6, 105008574 [CHRNA4], 105008418 [CHRNA7], 105013919 [CHRNA7], 105024450 [CHRNA7], 105024488 [CHRNA7], 105024702 [CHRNA7], 105028957 [CHRNA7], 105028522 [CHRNB2], 105028513 [CHRNA6]) (relation type not given).
chrm2a group activates gnai3 group.
Glycine is linked to slc32a1/si:dkey-126h10.1/105026331 [SLC32A] (relation type not given).
ADP/UDP-glucose is linked to p2ry13 group (p2ry13, p2ry12, gpr206, 109615451 [P2RY13], 105006524 [P2RY14], 105020445 [P2RY14], 109615628 [P2RY14]) (relation type not given).
p2ry13 group activates gnai3 group.
ATP is linked to p2rx2 group (p2rx2, p2rx1, p2rx3b, p2rx3a, p2rx4a, p2rx5, 105014178 [P2RX4], 105014233 [P2RX4], 106024601 [P2RX4]) (relation type not given).
ATP is linked to adora1b group (adora1b, 105008158 [ADORA1], 105008641 [ADORA1], 105027121 [ADORA1]) (relation type not given).
Adenosine is linked to adora2aa group (adora2aa, adora2ab, adora2b, 105025557 [ADORA2A]) (relation type not given).
adora2aa group activates gnai3 group.
Sodium cation/Calcium cation is linked to p2rx2 group (relation type not given).
ache/105020329 [ACHE] is linked to chata via Choline.
chata is linked to slc18a3a via Acetylcholine.
Sodium cation/Calcium cation is linked to chrna3 group (relation type not given).
pomca/105009780 [POMC] activates mc3r/mc4r/105031182 [MC4R].
ATP is linked to slc17a9b/105022348 [SLC17A9] (relation type not given).
Dopamine is linked to drd1b/105006024 [DRD1]/105024412 [DRD1], drd5a/105010531 [DRD5]/105025155 [DRD5], drd2l group (drd2l, drd2a, drd3, drd4b, drd4-rs, drd4a) and slc6a3 (relation type not given).
drd2l group activates gnai3 group.
gnai3 group inhibits adcy5.
adcy5 is linked to prkacba group via 3',5'-Cyclic AMP.
Dopamine is linked to slc18a1/slc18a2 (relation type not given).
agrp/asip2b inhibits mc3r/mc4r/105031182 [MC4R].
pomca/105009780 [POMC] activates ogfrl1 group (ogfrl1, oprd1a, oprk1, oprl1, oprm1, 105017341 [OGFR], 105017379 [OGFR], 105008246 [OPRK1]).
ogfrl1 group activates gnai3 group.
pdyn activates ogfrl1 group.
penka/penkb activates ogfrl1 group.
pnoca/pnocb activates ogfrl1 group.
tac1 activates tacr1b/tacr1a.
Serotonin is linked to htr2cl1 group (htr2cl1, htr2aa, htr2b, 105024655 [HTR2]), htr4 group (htr4, htr6, htr7c, htr7, si:dkey-247m21.3, 105029092 [HTR4], 105008655 [HTR7]), htr1ab group (htr1ab, htr1b, htr1d, htr1fa, htr1e, htr1aa, htr5ab, 105016048 [HTR1], 105017845 [HTR1]), htr3a group (htr3a, htr3b, 105008762 [HTR3], 105012923 [HTR3], 105025371 [HTR3], 105025372 [HTR3], 105030788 [HTR3], 105031291 [HTR3], 109616272 [HTR3]) and slc6a4b/slc6a4a (relation type not given).
htr1ab group activates gnai3 group.
tac1 activates tacr2.
tac3a/tac3b activates tacr3l/tacr3a/106024062 [TACR3].
Sodium cation is linked to htr3a group (relation type not given).
Serotonin is linked to slc18a1/slc18a2 (relation type not given).

Genes:
chata (105009941): choline O-acetyltransferase [K00623; EC 2.3.1.6]
105020329: acetylcholinesterase [K01049; EC 3.1.1.7]
ache (105027647): acetylcholinesterase [K01049; EC 3.1.1.7]
prkcaa (105021568): protein kinase C alpha type isoform X1 [K02677; EC 2.7.11.13]
prkcab (105026133): protein kinase C alpha type isoform X1 [K02677; EC 2.7.11.13]
chrm1b (105010913): muscarinic acetylcholine receptor M1-like [K04129]
105018412: muscarinic acetylcholine receptor M2 isoform X1 [K04130]
chrm2a (105023422): muscarinic acetylcholine receptor M2 isoform X1 [K04130]
chrm3a (105010590): muscarinic acetylcholine receptor M1-like isoform X2 [K04131]
105025292: muscarinic acetylcholine receptor M3 [K04131]
chrm4b (105018677): muscarinic acetylcholine receptor M4 [K04132]
chrm4a (105027322): muscarinic acetylcholine receptor M4 [K04132]
chrm5a (105015670): muscarinic acetylcholine receptor M5-like [K04133]
chrm5b (105024354): muscarinic acetylcholine receptor M5 [K04133]
adra1ab (105024192): alpha-1A adrenergic receptor [K04135]
adra1ba (105011294): alpha-1B adrenergic receptor [K04136]
105029089: alpha-1A adrenergic receptor [K04136]
adra1d (105021073): alpha-1D adrenergic receptor [K04137]
adra2a (105012128): alpha-2A adrenergic receptor [K04138]
105015274: alpha-2B adrenergic receptor-like [K04139]
adra2b (105029447): alpha-2B adrenergic receptor [K04139]
105020660: alpha-2 adrenergic receptor [K04140]
105020820: proline-rich protein 36 [K04140]
adra2c (105020821): alpha-2C adrenergic receptor [K04140]
adra2db (105024904): alpha-2Db adrenergic receptor-like [K04140]
105025824: alpha-2Db adrenergic receptor-like [K04140]
adrb1 (105031082): beta-1 adrenergic receptor [K04141]
105011275: beta-2 adrenergic receptor [K04142]
adrb2a (105026282): beta-2 adrenergic receptor [K04142]
105006024: D(1) dopamine receptor [K04144]
drd1b (105011252): D(1A) dopamine receptor [K04144]
105024412: D(1) dopamine receptor [K04144]
drd2l (105008517): D(2) dopamine receptor A [K04145]
drd2a (105011551): D(2) dopamine receptor isoform X1 [K04145]
drd3 (105021975): D(3) dopamine receptor isoform X4 [K04146]
drd4b (105007372): D(4) dopamine receptor isoform X1 [K04147]
drd4-rs (105020169): D(4) dopamine receptor [K04147]
drd4a (105028893): D(4) dopamine receptor [K04147]
hrh1 (105007899): histamine H1 receptor isoform X1 [K04149]
hrh2b (105024614): histamine H2 receptor [K04150]
105025222: histamine H2 receptor-like isoform X1 [K04150]
hrh4 (105018911): histamine H4 receptor isoform X1 [K04151]
105025910: histamine H3 receptor-like [K04151]
hrh3 (105026351): histamine H3 receptor-like [K04151]
htr1ab (105015085): 5-hydroxytryptamine receptor 1A-beta-like [K04153]
htr1b (105016046): 5-hydroxytryptamine receptor 1B [K04153]
105016048: 5-hydroxytryptamine receptor 1E-like [K04153]
htr1d (105016063): 5-hydroxytryptamine receptor 1D [K04153]
htr1fa (105016457): 5-hydroxytryptamine receptor 1F [K04153]
105017845: 5-hydroxytryptamine receptor 1B [K04153]
htr1e (105017851): 5-hydroxytryptamine receptor 1E [K04153]
htr1aa (105023329): 5-hydroxytryptamine receptor 1A [K04153]
htr2cl1 (105007309): 5-hydroxytryptamine receptor 2C [K04157]
htr2aa (105016315): 5-hydroxytryptamine receptor 2A [K04157]
105024655: 5-hydroxytryptamine receptor 2C [K04157]
htr2b (105025346): 5-hydroxytryptamine receptor 2B [K04157]
si:dkey-247m21.3 (105014741): 5-hydroxytryptamine receptor 4 isoform X2 [K04160]
htr4 (105029091): 5-hydroxytryptamine receptor 4 isoform X4 [K04160]
105029092: octopamine receptor beta-2R-like [K04160]
htr5ab (105019355): 5-hydroxytryptamine receptor 5A [K04161]
htr6 (105026956): 5-hydroxytryptamine receptor 6 [K04162]
105008655: 5-hydroxytryptamine receptor 7 [K04163]
htr7c (105014381): 5-hydroxytryptamine receptor 7 [K04163]
htr7 (105025152): 5-hydroxytryptamine receptor 7 isoform X1 [K04163]
mc3r (105022395): melanocortin receptor 3-like [K04201]
mc4r (105022720): melanocortin receptor 4-like [K04202]
105031182: melanocortin receptor 4-like [K04202]
oprd1a (105012640): delta-type opioid receptor isoform X2 [K04213]
oprk1 (105007147): delta-type opioid receptor-like isoform X1 [K04214]
105008246: delta-type opioid receptor [K04214]
oprm1 (105021215): delta-type opioid receptor isoform X1 [K04215]
oprl1 (105026015): nociceptin receptor [K04216]
tacr1b (105015231): substance-P receptor isoform X1 [K04222]
tacr1a (105029384): substance-P receptor [K04222]
tacr2 (105021331): substance-K receptor [K04223]
tacr3l (105008214): neuromedin-K receptor isoform X1 [K04224]
tacr3a (105027544): neuromedin-K receptor isoform X1 [K04224]
106024062: neuromedin-K receptor-like [K04224]
105008158: adenosine receptor A1 [K04265]
105008641: adenosine receptor A1 isoform X1 [K04265]
adora1b (105023759): adenosine receptor A1 isoform X1 [K04265]
105027121: adenosine receptor A1 [K04265]
adora2aa (105014182): adenosine receptor A2a [K04266]
adora2ab (105014835): adenosine receptor A2b [K04266]
105025557: adenosine receptor A2b-like [K04266]
adora2b (105027548): adenosine receptor A2b isoform X1 [K04267]
p2ry2.1 (105026893): P2Y purinoceptor 2 [K04269]
p2ry1 (105007288): P2Y purinoceptor 1 [K04270]
105013588: P2Y purinoceptor 1-like [K04270]
105013644: P2Y purinoceptor 1-like [K04270]
105016728: P2Y purinoceptor 1 [K04270]
105026621: P2Y purinoceptor 1 [K04270]
si:dkey-6n21.13 (105027649): P2Y purinoceptor 3 [K04271]
p2ry4 (105029597): P2Y purinoceptor 4 [K04271]
p2ry6 (105030648): P2Y purinoceptor 6 [K04272]
109615673: P2Y purinoceptor 3-like [K04272]
p2ry12 (105006525): P2Y purinoceptor 12 [K04298]
105006524: P2Y purinoceptor 14 [K04299]
gpr206 (105009742): P2Y purinoceptor 14 [K04299]
105020445: P2Y purinoceptor 14 [K04299]
109615628: P2Y purinoceptor 14 [K04299]
prkacba (105008738): cAMP-dependent protein kinase catalytic subunit beta isoform X1 [K04345; EC 2.7.11.11]
prkacaa (105013090): cAMP-dependent protein kinase catalytic subunit alpha isoform X1 [K04345; EC 2.7.11.11]
prkacbb (105019307): cAMP-dependent protein kinase catalytic subunit beta isoform X1 [K04345; EC 2.7.11.11]
prkacab (105029732): cAMP-dependent protein kinase catalytic subunit alpha [K04345; EC 2.7.11.11]
gng12b (105011763): guanine nucleotide-binding protein G(I)/G(S)/G(O) subunit gamma-12 [K04347]
105012885: guanine nucleotide-binding protein G(I)/G(S)/G(O) subunit gamma-12 isoform X1 [K04347]
gng12a (105024071): guanine nucleotide-binding protein G(I)/G(S)/G(O) subunit gamma-12 [K04347]
gnao1b (105016280): guanine nucleotide-binding protein G(o) subunit alpha [K04534]
gnao1a (105018488): guanine nucleotide-binding protein G(o) subunit alpha [K04534]
gnb1a (105013686): guanine nucleotide-binding protein G(I)/G(S)/G(T) subunit beta-1 [K04536]
gnb1b (105025424): guanine nucleotide-binding protein G(I)/G(S)/G(T) subunit beta-1 [K04536]
gnb2 (105023919): guanine nucleotide-binding protein G(I)/G(S)/G(T) subunit beta-2 [K04537]
gnb4 (105011350): guanine nucleotide-binding protein subunit beta-4 [K04538]
gng3 (105010952): guanine nucleotide-binding protein G(I)/G(S)/G(O) subunit gamma-3 [K04540]
gng4 (105006089): guanine nucleotide-binding protein G(I)/G(S)/G(O) subunit gamma-4 [K04541]
gng5 (105020058): guanine nucleotide-binding protein G(I)/G(S)/G(O) subunit gamma-5 [K04542]
gng7 (105006742): guanine nucleotide-binding protein G(I)/G(S)/G(O) subunit gamma-7 [K04543]
gng8 (105010842): guanine nucleotide-binding protein G(I)/G(S)/G(O) subunit gamma-8 [K04544]
gng10 (105020495): guanine nucleotide-binding protein G(I)/G(S)/G(O) subunit gamma-10 [K04545]
gng13b (105030336): guanine nucleotide-binding protein G(I)/G(S)/G(O) subunit gamma-13 [K04547]
gng13a (114839792): guanine nucleotide-binding protein G(I)/G(S)/G(O) subunit gamma-13 [K04547]
gngt1 (105022791): guanine nucleotide-binding protein G(T) subunit gamma-T1 [K04548]
gngt2a (105005743): guanine nucleotide-binding protein G(I)/G(S)/G(O) subunit gamma-T2 [K04549]
gngt2b (105021180): guanine nucleotide-binding protein G(I)/G(S)/G(O) subunit gamma-T2 [K04549]
grm1b (105015396): metabotropic glutamate receptor 1 [K04603]
grm1a (105029905): metabotropic glutamate receptor 1 isoform X2 [K04603]
grm5b (105024084): metabotropic glutamate receptor 5 [K04604]
grm5a (105026648): metabotropic glutamate receptor 5 [K04604]
105016916: metabotropic glutamate receptor 2 [K04605]
grm2a (105017167): metabotropic glutamate receptor 2 [K04605]
grm3 (105018424): metabotropic glutamate receptor 3 isoform X1 [K04606]
109616650: G-protein coupled receptor family C group 6 member A-like [K04606]
105006624: metabotropic glutamate receptor 4 [K04607]
grm4 (105022779): metabotropic glutamate receptor 4 [K04607]
grm6b (105031611): metabotropic glutamate receptor 6 [K04608]
grm7 (105007334): metabotropic glutamate receptor 7 isoform X1 [K04609]
105030112: metabotropic glutamate receptor 7 [K04609]
grm8b (105007228): metabotropic glutamate receptor 8 isoform X1 [K04610]
grm8a (105025651): metabotropic glutamate receptor 8 isoform X1 [K04610]
105030713: metabotropic glutamate receptor 8 isoform X2 [K04610]
gabbr1b (105012340): gamma-aminobutyric acid type B receptor subunit 1 isoform X1 [K04615]
gabbr2 (105022810): gamma-aminobutyric acid type B receptor subunit 2 [K04615]
105031041: gamma-aminobutyric acid type B receptor subunit 2 [K04615]
gabbr1a (105031349): gamma-aminobutyric acid type B receptor subunit 1 isoform X1 [K04615]
114835375: gamma-aminobutyric acid type B receptor subunit 1-like [K04615]
gnai3 (105013496): guanine nucleotide-binding protein G(k) subunit alpha [K04630]
105017141: guanine nucleotide-binding protein G(k) subunit alpha [K04630]
105017175: guanine nucleotide-binding protein G(i) subunit alpha-2-like [K04630]
105018411: guanine nucleotide-binding protein G(i) subunit alpha-1 [K04630]
gnai1 (105023416): guanine nucleotide-binding protein G(i) subunit alpha-1 [K04630]
gnai2b (105023699): guanine nucleotide-binding protein G(i) subunit alpha-2 isoform X1 [K04630]
chrna3 (105015556): neuronal acetylcholine receptor subunit alpha-3 [K04805]
105008574: neuronal acetylcholine receptor subunit alpha-4 [K04806]
chrna4b (105013930): neuronal acetylcholine receptor subunit alpha-4 [K04806]
chrna6 (105024704): neuronal acetylcholine receptor subunit alpha-3 [K04808]
105028513: neuronal acetylcholine receptor subunit alpha-3 [K04808]
105008418: neuronal acetylcholine receptor subunit alpha-7 [K04809]
105013919: neuronal acetylcholine receptor subunit alpha-7 [K04809]
105024450: neuronal acetylcholine receptor subunit alpha-7 isoform X1 [K04809]
105024488: neuronal acetylcholine receptor subunit alpha-7-like [K04809]
105024702: neuronal acetylcholine receptor subunit alpha-7-like isoform X1 [K04809]
chrna11 (105027139): neuronal acetylcholine receptor subunit alpha-7 isoform X1 [K04809]
105028957: neuronal acetylcholine receptor subunit alpha-7 isoform X1 [K04809]
chrnb2 (105024491): neuronal acetylcholine receptor subunit beta-2 [K04813]
chrnb5a (105024706): neuronal acetylcholine receptor subunit beta-2 [K04813]
105028522: neuronal acetylcholine receptor subunit beta-2 isoform X1 [K04813]
chrnb4 (105015550): neuronal acetylcholine receptor subunit beta-4 [K04815]
105008762: 5-hydroxytryptamine receptor 3A [K04819]
105012923: 5-hydroxytryptamine receptor 3A isoform X2 [K04819]
htr3a (105023993): LOW QUALITY PROTEIN: 5-hydroxytryptamine receptor 3A [K04819]
htr3b (105023994): 5-hydroxytryptamine receptor 3B [K04819]
105025371: 5-hydroxytryptamine receptor 3A [K04819]
105025372: 5-hydroxytryptamine receptor 3A [K04819]
105030788: 5-hydroxytryptamine receptor 3A-like [K04819]
105031291: zinc-activated ligand-gated ion channel-like isoform X1 [K04819]
109616272: zinc-activated ligand-gated ion channel-like [K04819]
slc6a1b (105009531): sodium- and chloride-dependent GABA transporter 1 [K05034]
slc6a1l (105020365): sodium- and chloride-dependent GABA transporter 1 [K05034]
105029134: sodium- and chloride-dependent GABA transporter 1 [K05034]
slc6a2 (105023460): sodium-dependent noradrenaline transporter [K05035]
slc6a3 (105016608): sodium-dependent dopamine transporter [K05036]
slc6a4b (105014447): sodium-dependent serotonin transporter [K05037]
slc6a4a (105024096): sodium-dependent serotonin transporter [K05037]
slc6a5 (105008275): sodium- and chloride-dependent glycine transporter 2 isoform X1 [K05038]
slc6a9 (105022697): sodium- and chloride-dependent glycine transporter 1 isoform X1 [K05038]
slc6a11b (105028778): sodium- and chloride-dependent GABA transporter 3 [K05044]
slc6a11a (105016885): sodium- and chloride-dependent GABA transporter 2 isoform X1 [K05045]
105021166: sodium- and chloride-dependent GABA transporter 2 isoform X1 [K05045]
105023572: sodium- and chloride-dependent GABA transporter 2-like [K05045]
105028967: sodium- and chloride-dependent betaine transporter [K05045]
slc6a13 (105018483): sodium- and chloride-dependent GABA transporter 2 [K05046]
105020258: sodium- and chloride-dependent GABA transporter 2 [K05046]
105020363: sodium- and chloride-dependent GABA transporter 2 [K05046]
105026478: sodium- and chloride-dependent GABA transporter 2 isoform X1 [K05046]
slc6a22.2 (105026483): sodium- and chloride-dependent GABA transporter 2 [K05046]
gabra3 (105006004): gamma-aminobutyric acid receptor subunit alpha-3 isoform X4 [K05175]
gabra6b (105011226): gamma-aminobutyric acid receptor subunit alpha-6-like isoform X1 [K05175]
gabra1 (105011228): gamma-aminobutyric acid receptor subunit alpha-1 isoform X1 [K05175]
gabra5 (105011339): gamma-aminobutyric acid receptor subunit alpha-5 [K05175]
105022070: gamma-aminobutyric acid receptor subunit alpha-5 isoform X1 [K05175]
gabra2a (105023301): gamma-aminobutyric acid receptor subunit alpha-2 [K05175]
gabra6a (105026042): gamma-aminobutyric acid receptor subunit alpha-6 [K05175]
gabra4 (105028298): gamma-aminobutyric acid receptor subunit alpha-4 [K05175]
105028307: gamma-aminobutyric acid receptor subunit alpha-2 [K05175]
105011225: gamma-aminobutyric acid receptor subunit beta-2 [K05181]
gabrb3 (105011340): gamma-aminobutyric acid receptor subunit beta-3 isoform X1 [K05181]
105022072: gamma-aminobutyric acid receptor subunit beta-3 isoform X1 [K05181]
gabrb1 (105023300): gamma-aminobutyric acid receptor subunit beta-1 isoform X1 [K05181]
gabrb2a (109614587): gamma-aminobutyric acid receptor subunit beta-2 isoform X1 [K05181]
gabrd (105013684): gamma-aminobutyric acid receptor subunit delta isoform X1 [K05184]
gabrg2 (105011229): gamma-aminobutyric acid receptor subunit gamma-2 isoform X1 [K05186]
105022073: gamma-aminobutyric acid receptor subunit gamma-3 [K05186]
gabrg1 (105023302): gamma-aminobutyric acid receptor subunit gamma-1 [K05186]
gabrg3 (105027379): gamma-aminobutyric acid receptor subunit gamma-3 [K05186]
gabrzb (105010060): gamma-aminobutyric acid receptor subunit pi [K05189]
gabrp (105026278): gamma-aminobutyric acid receptor subunit pi isoform X1 [K05189]
gabrr2a (105015532): gamma-aminobutyric acid receptor subunit rho-2 [K05190]
105016038: gamma-aminobutyric acid receptor subunit rho-1 [K05190]
105017863: gamma-aminobutyric acid receptor subunit rho-1 [K05190]
105017864: gamma-aminobutyric acid receptor subunit rho-2 isoform X1 [K05190]
105022008: gamma-aminobutyric acid receptor subunit rho-3 [K05190]
gabrr3a (105027700): gamma-aminobutyric acid receptor subunit rho-3 [K05190]
gabrb4 (105024586): gamma-aminobutyric acid receptor subunit beta-4 [K05192]
glra1 (105030026): glycine receptor subunit alpha-1 isoform X1 [K05193]
glra3 (105020907): glycine receptor subunit alpha-3 isoform X1 [K05195]
105009536: glycine receptor subunit beta [K05196]
glrbb (105027654): glycine receptor subunit beta isoform X1 [K05196]
gria1a (105007042): glutamate receptor 1 isoform X1 [K05197]
gria1b (105025957): glutamate receptor 1 isoform X1 [K05197]
105007598: glutamate receptor 2 isoform X1 [K05198]
gria2b (105027675): glutamate receptor 2 isoform X1 [K05198]
gria3b (105025636): glutamate receptor 3 isoform X1 [K05199]
gria3a (105025980): glutamate receptor 3 isoform X2 [K05199]
gria4b (105011059): glutamate receptor 4 isoform X2 [K05200]
gria4a (105024075): glutamate receptor 4 isoform X2 [K05200]
105006673: glutamate receptor ionotropic, kainate 1 isoform X1 [K05201]
grik1a (105026052): glutamate receptor ionotropic, kainate 1 isoform X1 [K05201]
105021682: glutamate receptor ionotropic, kainate 2 [K05202]
grik2 (105026031): glutamate receptor ionotropic, kainate 2 isoform X1 [K05202]
grik3 (105019312): glutamate receptor ionotropic, kainate 3 isoform X1 [K05203]
105010755: glutamate receptor ionotropic, kainate 4 isoform X1 [K05204]
grik4 (105012421): glutamate receptor ionotropic, kainate 4 [K05204]
105029761: glutamate receptor ionotropic, kainate 5 isoform X1 [K05205]
grik5 (105029786): glutamate receptor ionotropic, kainate 5 isoform X3 [K05205]
grin1a (105024190): glutamate receptor ionotropic, NMDA 1 isoform X1 [K05208]
grin1b (105027821): glutamate receptor ionotropic, NMDA 1 isoform X1 [K05208]
grin2aa (105013466): glutamate receptor ionotropic, NMDA 2A [K05209]
grin2bb (105005754): glutamate receptor ionotropic, NMDA 2B isoform X1 [K05210]
grin2ba (105006258): glutamate receptor ionotropic, NMDA 2B isoform X1 [K05210]
grin2ca (105022923): glutamate receptor ionotropic, NMDA 2C isoform X1 [K05211]
105026579: glutamate receptor ionotropic, NMDA 2C [K05211]
grin2db (105019083): glutamate receptor ionotropic, NMDA 2D [K05212]
grin2da (105025891): glutamate receptor ionotropic, NMDA 2D [K05212]
grin3a (105026674): glutamate receptor ionotropic, NMDA 3A [K05213]
105019853: glutamate receptor ionotropic, NMDA 3B [K05214]
grin3bb (105026231): glutamate receptor ionotropic, NMDA 3B isoform X1 [K05214]
p2rx1 (105025948): P2X purinoceptor 1 isoform X3 [K05215]
p2rx2 (105014432): P2X purinoceptor 2 [K05216]
p2rx3b (105022878): P2X purinoceptor 3 isoform X2 [K05217]
p2rx3a (105028897): P2X purinoceptor 3 isoform X1 [K05217]
p2rx4a (105007886): P2X purinoceptor 4 [K05218]
105014178: P2X purinoceptor 4 isoform X1 [K05218]
105014233: P2X purinoceptor 4 [K05218]
106024601: P2X purinoceptor 4-like [K05218]
p2rx5 (105030979): P2X purinoceptor 5 isoform X1 [K05219]
105009780: pro-opiomelanocortin [K05228]
pomca (105031564): pro-opiomelanocortin [K05228]
agrp (105025472): agouti related protein [K05231]
asip2b (105030382): agouti related protein [K05231]
tac1 (105012559): protachykinin-1 [K05239]
tac3a (105013540): tachykinin-3 [K05240]
tac3b (105017221): neurokinin-B-like [K05240]
slc1a1 (105022117): excitatory amino acid transporter 3 isoform X1 [K05612]
slc1a9 (105012932): excitatory amino acid transporter 2-like isoform X1 [K05613]
105025304: excitatory amino acid transporter 2-like [K05613]
slc1a2b (109614555): excitatory amino acid transporter 2 isoform X1 [K05613]
slc1a3a (105014588): excitatory amino acid transporter 1 isoform X1 [K05614]
slc1a6 (105011479): excitatory amino acid transporter 1 isoform X1 [K05617]
slc1a7b (105005899): excitatory amino acid transporter 5 [K05618]
slc1a8b (105009715): excitatory amino acid transporter 5 isoform X1 [K05618]
slc1a8a (105011368): excitatory amino acid transporter 5 [K05618]
slc1a7a (105022788): excitatory amino acid transporter 5 isoform X1 [K05618]
105010531: D(5)-like dopamine receptor [K05840]
drd5a (105016766): LOW QUALITY PROTEIN: D(1B) dopamine receptor [K05840]
105025155: D(5)-like dopamine receptor [K05840]
plcb3 (105007096): 1-phosphatidylinositol 4,5-bisphosphate phosphodiesterase beta-3 isoform X1 [K05858; EC 3.1.4.11]
plcb2 (105015712): 1-phosphatidylinositol 4,5-bisphosphate phosphodiesterase beta-2 [K05858; EC 3.1.4.11]
plcb1 (105017520): 1-phosphatidylinositol 4,5-bisphosphate phosphodiesterase beta-1 isoform X1 [K05858; EC 3.1.4.11]
plcb4 (105017521): 1-phosphatidylinositol 4,5-bisphosphate phosphodiesterase beta-4 isoform X1 [K05858; EC 3.1.4.11]
105031658: 1-phosphatidylinositol 4,5-bisphosphate phosphodiesterase beta-1 isoform X1 [K05858; EC 3.1.4.11]
gnb3b (105025847): guanine nucleotide-binding protein G(I)/G(S)/G(T) subunit beta-3 [K07825]
gnb3a (105028241): guanine nucleotide-binding protein G(I)/G(S)/G(T) subunit beta-3 [K07825]
gng2 (105015418): guanine nucleotide-binding protein G(I)/G(S)/G(O) subunit gamma-2 [K07826]
adcy1a (105011947): adenylate cyclase type 1 isoform X2 [K08041; EC 4.6.1.1]
105018654: adenylate cyclase type 1 [K08041; EC 4.6.1.1]
adcy2b (105012408): adenylate cyclase 2 [K08042; EC 4.6.1.1]
adcy3a (105005964): adenylate cyclase 3 [K08043; EC 4.6.1.1]
105017622: adenylate cyclase 3 [K08043; EC 4.6.1.1]
105030097: adenylate cyclase 4 [K08044; EC 4.6.1.1]
adcy5 (105016121): adenylate cyclase 5 [K08045; EC 4.6.1.1]
adcy7 (105025700): adenylate cyclase 7 [K08047; EC 4.6.1.1]
adcy8 (105023619): adenylate cyclase 8 [K08048; EC 4.6.1.1]
si:ch211-132f19.7 (105031560): adenylate cyclase 8 [K08048; EC 4.6.1.1]
105021646: adenylate cyclase type 9 isoform X1 [K08049; EC 4.6.1.1]
slc18a1 (105014047): chromaffin granule amine transporter [K08155]
slc18a2 (105023227): synaptic vesicular amine transporter [K08155]
105027807: P2Y purinoceptor 11 [K08387]
p2ry11 (105028450): P2Y purinoceptor 11 [K08387]
p2ry13 (105007884): P2Y purinoceptor 13 [K08388]
109615451: P2Y purinoceptor 14-like [K08388]
105008614: vesicular glutamate transporter 1 isoform X1 [K12302]
slc17a6a (105018193): vesicular glutamate transporter 2 [K12302]
slc17a8 (105022149): vesicular glutamate transporter 3 [K12302]
slc17a7a (105029052): vesicular glutamate transporter 1 [K12302]
slc17a9b (105013956): solute carrier family 17 member 9 [K12303]
105022348: solute carrier family 17 member 9-like isoform X2 [K12303]
105006014: high-affinity choline transporter 1 [K14387]
105006015: high affinity choline transporter 1 isoform X1 [K14387]
105007616: high-affinity choline transporter 1 [K14387]
105016389: high-affinity choline transporter 1 [K14387]
slc18a3a (105009931): vesicular acetylcholine transporter [K14636]
slc32a1 (105017411): vesicular inhibitory amino acid transporter [K15015]
si:dkey-126h10.1 (105017977): vesicular inhibitory amino acid transporter-like [K15015]
105026331: vesicular inhibitory amino acid transporter [K15015]
pdyn (105013909): proenkephalin-B [K15840]
penka (105006787): proenkephalin-A [K18832]
penkb (105028194): proenkephalin-A [K18832]
105009402: protein kinase C beta type-like isoform X4 [K19662; EC 2.7.11.13]
prkcbb (105030718): protein kinase C beta type isoform X2 [K19662; EC 2.7.11.13]
prkcg (105019084): protein kinase C alpha type [K19663; EC 2.7.11.13]
pnoca (105016070): prepronociceptin [K25696]
pnocb (105018036): proenkephalin-A [K25696]
ogfrl1 (105010638): opioid growth factor receptor-like protein 1 [K27951]
105017341: opioid growth factor receptor-like [K27951]
105017379: opioid growth factor receptor-like protein 1 isoform X1 [K27951]
